AMP biosynthesis via salvage pathway in Streptomyces spectabilis

Class: Purine metabolism. Proteins placed by automatic annotation (unreviewed entries).

Sub-pathway: AMP from ADP
Step 1 of 1: adenylate kinase (EC 2.7.4.3). Genes: adk (FHS40_007850, A0A5P2XGG1)
  AMP + ATP = 2 ADP [RHEA:12973]

Sub-pathway: AMP from adenine
Step 1 of 1: adenine phosphoribosyltransferase (EC 2.4.2.7). Genes: apt (FHS40_004915, A0A7W8EWM6)
  AMP + diphosphate = 5-phospho-alpha-D-ribose 1-diphosphate + adenine [RHEA:16609]
